DNA replication - Mycobacterium avium 104
KEGG pathway mav03030
Organism: Mycobacterium avium 104 (Prokaryotes > Bacteria > Actinomycetota > Mycobacterium)
Projected from a reference pathway through KEGG orthologs, so not all of it need apply to this organism.
Class: Genetic Information Processing > Replication and repair

A complex network of interacting proteins and enzymes is required for DNA replication. Generally, DNA replication follows a multistep enzymatic pathway. At the DNA replication fork, a DNA helicase (DnaB or MCM complex) precedes the DNA synthetic machinery and unwinds the duplex parental DNA in cooperation with the SSB or RPA. On the leading strand, replication occurs continuously in a 5 to 3 direction, whereas on the lagging strand, DNA replication occurs discontinuously by synthesis and joining of short Okazaki fragments. In prokaryotes, the leading strand replication apparatus consists of a DNA polymerase (pol III core), a sliding clamp (beta), and a clamp loader (gamma delta complex). The DNA primase (DnaG) is needed to form RNA primers. Normally, during replication of the lagging-strand DNA template, an RNA primer is removed either by an RNase H or by the 5 to 3 exonuclease activity of DNA pol I, and the DNA ligase joins the Okazaki fragments. In eukaryotes, three DNA polymerases (alpha, delta, and epsilon) have been identified. DNA primase forms a permanent complex with DNA polymerase alpha. PCNA and RFC function as a clamp and a clamp loader. FEN 1 and RNase H1 remove the RNA from the Okazaki fragments and DNA ligase I joins the DNA.

Genes
  MAV_0391: DNA polymerase III subunit epsilon [K02342; EC 2.7.7.7]
  MAV_2300: DNA polymerase III, epsilon subunit [K02342; EC 2.7.7.7]
  MAV_3224: DNA polymerase III alpha subunit [K02337; EC 2.7.7.7]
  MAV_0382: DNA polymerase III gamma/tau subunit [K02343; EC 2.7.7.7]
  MAV_0520: DNA polymerase III subunit delta [K02341; EC 2.7.7.7]
  MAV_1769: DNA polymerase III, delta subunit [K02340; EC 2.7.7.7]
  dnaN (MAV_0002): DNA polymerase III, beta subunit [K02338; EC 2.7.7.7]
  MAV_0079: replicative DNA helicase [K02314; EC 5.6.2.3]
  MAV_2045: DNA primase [K02316; EC 2.7.7.101]
  ssb (MAV_1694): single-strand binding protein [K03111]
  MAV_2211: phosphoglycerate mutase [K22316; EC 3.1.26.4, 3.1.3.73]
  rnhB (MAV_3757): ribonuclease HII [K03470; EC 3.1.26.4]
  MAV_3155: DNA polymerase I [K02335; EC 2.7.7.7]
  ligA (MAV_3868): DNA ligase, NAD-dependent [K01972; EC 6.5.1.2]
